Organism: Niallia endozanthoxylica. Proteins placed by automatic annotation (unreviewed entries).

Sub-pathway: sulfite from sulfate
Step 1 of 3: sulfate adenylyltransferase (EC 2.7.7.4). Genes: sat (F4V44_24725, A0A5J5H004), sat (F4V44_17690, A0A5J5HP88), sat (F4V44_07170, A0A5J5HVI0)
  sulfate + ATP + H(+) = adenosine 5'-phosphosulfate + diphosphate [RHEA:18133]
Step 2 of 3: adenylyl-sulfate kinase (EC 2.7.1.25). Genes: cysC (F4V44_24720, A0A5J5GYZ2), cysC (F4V44_17695, A0A5J5HLU6), cysC (F4V44_07165, A0A5J5HUS2)
  adenosine 5'-phosphosulfate + ATP = 3'-phosphoadenylyl sulfate + ADP + H(+) [RHEA:24152]

Sub-pathway: hydrogen sulfide from sulfite (NADPH route)
Step 1 of 1: assimilatory sulfite reductase (NADPH) (EC 1.8.1.2). Genes: cysI (F4V44_03740, A0A5J5HZT5)
  hydrogen sulfide + 3 NADP(+) + 3 H2O = sulfite + 3 NADPH + 4 H(+) [RHEA:13801]

Pathway: hydrogen sulfide biosynthesis (sulfur metabolism) in Niallia endozanthoxylica.
